Dimethylallyl diphosphate biosynthesis in Tepidiphilus thermophilus

Class: Isoprenoid biosynthesis. Proteins placed by automatic annotation (unreviewed entries).

Sub-pathway: dimethylallyl diphosphate from (2E)-4-hydroxy-3-methylbutenyl diphosphate
Step 1 of 1: 4-hydroxy-3-methylbut-2-enyl diphosphate reductase (EC 1.17.7.4). Genes: ispH (Ga0061068_105108, A0A0K6IVR6)
  isopentenyl diphosphate + 2 oxidized [2Fe-2S]-[ferredoxin] + H2O = (2E)-4-hydroxy-3-methylbut-2-enyl diphosphate + 2 reduced [2Fe-2S]-[ferredoxin] + 2 H(+) [RHEA:24488]
  dimethylallyl diphosphate + 2 oxidized [2Fe-2S]-[ferredoxin] + H2O = (2E)-4-hydroxy-3-methylbut-2-enyl diphosphate + 2 reduced [2Fe-2S]-[ferredoxin] + 2 H(+) [RHEA:24825]
